# Sphingolipid signaling pathway - Ailuropoda melanoleuca (giant panda)
KEGG pathway aml04071
Organism: Ailuropoda melanoleuca (giant panda) (Eukaryotes > Animals > Mammals > Carnivora)
Genes are placed on KEGG's reference pathway by orthology. The organism may not use every step.
Class: Environmental Information Processing > Signal transduction

[Interactions and regulation (reference wiring, genes placed by orthology)]
  TNF activates TNFRSF1A.
  TNFRSF1A activates NSMAF and TRADD.
  TRADD activates TRAF2.
  TRAF2 indirectly activates SPHK1/SPHK2.
  NSMAF activates SMPD2.
  Peroxynitrite indirectly activates SMPD1.
  Adenosine activates ADORA1/BDKRB2/OPRD1.
  ADORA1/BDKRB2/OPRD1 activates GNAI3/GNAI2/GNAI1.
  GNAI3/GNAI2/GNAI1 activates PLCB3 group (PLCB3, PLCB2, PLCB4, PLCB1).
  PLCB3 group indirectly activates PRKCE.
  PRKCE activates SPHK1/SPHK2.
  FCER1A group (FCER1A, FCER1G, 100476759 [MS4A2], 100478515 [MS4A2], 105241292 [MS4A2]) binds FYN.
  FYN activates GAB2.
  GAB2 activates PIK3CB group (PIK3CB, PIK3CG, PIK3CA, PIK3CD, PIK3R3, PIK3R2, PIK3R5, PIK3R1).
  PIK3CB group activates Phosphatidylinositol-3,4,5-trisphosphate.
  Phosphatidylinositol-3,4,5-trisphosphate activates PLD2/PLD1.
  PLD2/PLD1 activates SPHK1/SPHK2.
  N-Acylsphingosine activates CTSD, MAP3K5, PRKCZ and PPP2CA group (PPP2CA, PPP2CB, PPP2R1A, PPP2R1B, PPP2R2C, PPP2R2B, PPP2R2A, PPP2R2D, PPP2R3B, PPP2R3C, PPP2R3A, PPP2R5D, PPP2R5C, PPP2R5B, PPP2R5E, PPP2R5A).
  MAP3K5 activates MAPK9/MAPK10/MAPK8 and MAPK13 group (MAPK13, MAPK14, MAPK12, MAPK11).
  MAPK13 group indirectly activates BAX.
  MAPK13 group inhibits AKT1/AKT2/AKT3.
  AKT1/AKT2/AKT3 activates BCL2.
  BCL2 binds TP53.
  MAPK9/MAPK10/MAPK8 indirectly activates BAX.
  CTSD indirectly activates BID.
  BID activates BAX.
  PRKCZ inhibits AKT1/AKT2/AKT3.
  PPP2CA group inhibits AKT1/AKT2/AKT3 and BCL2 by dephosphorylation.
  KNG1 activates ADORA1/BDKRB2/OPRD1.
  MAPK1/MAPK3 activates SPHK1/SPHK2.
  Sphingosine 1-phosphate activates S1PR1, S1PR2, S1PR3, S1PR4 and S1PR5.
  S1PR2 activates GNAI3/GNAI2/GNAI1, GNAQ and GNA12/GNA13.
  GNAI3/GNAI2/GNAI1 activates HRAS/KRAS/NRAS and PIK3CB group.
  HRAS/KRAS/NRAS activates RAF1.
  RAF1 activates MAP2K1/MAP2K2 by phosphorylation.
  MAP2K1/MAP2K2 activates MAPK1/MAPK3 by phosphorylation.
  PIK3CB group activates RAC1/RAC2/RAC3.
  Phosphatidylinositol-3,4,5-trisphosphate activates PDPK1.
  PDPK1 activates AKT1/AKT2/AKT3.
  AKT1/AKT2/AKT3 activates NOS3 by phosphorylation.
  NOS3 activates Nitric oxide.
  PLCB3 group activates D-myo-Inositol 1,4,5-trisphosphate and Diacylglycerol.
  Diacylglycerol activates PRKCA/PRKCB/PRKCG.
  GNAQ activates PLCB3 group.
  GNA12/GNA13 activates RHOA.
  RHOA activates ROCK2/ROCK1.
  ROCK2/ROCK1 activates PTEN and NFKB1/RELA.
  S1PR1 activates GNAI3/GNAI2/GNAI1.
  S1PR5 activates GNAI3/GNAI2/GNAI1 and GNA12/GNA13.
  S1PR3 activates GNAI3/GNAI2/GNAI1, GNAQ and GNA12/GNA13.
  S1PR4 activates GNAI3/GNAI2/GNAI1 and GNA12/GNA13.

[Genes]
  SPTLC2 (100464437): serine palmitoyltransferase, long chain base subunit 2 [K00654; EC 2.3.1.50]
  SPTLC1 (100474286): serine palmitoyltransferase 1-like [K00654; EC 2.3.1.50]
  SPTLC3 (100481338): serine palmitoyltransferase, long chain base subunit 3 [K00654; EC 2.3.1.50]
  PIK3CB (100463775): phosphatidylinositol-4,5-bisphosphate 3-kinase, catalytic subunit beta [K00922; EC 2.7.1.153]
  PIK3CG (100470322): phosphatidylinositol-4 [K00922; EC 2.7.1.153]
  PIK3CA (100479294): phosphatidylinositol-4 [K00922; EC 2.7.1.153]
  PIK3CD (100479580): phosphatidylinositol-4 [K00922; EC 2.7.1.153]
  PTEN (100469483): phosphatidylinositol-3 [K01110; EC 3.1.3.16, 3.1.3.48, 3.1.3.67]
  PLD2 (100477588): phospholipase D2 [K01115; EC 3.1.4.4]
  PLD1 (100484111): protein kinase C substrate 80K-H [K01115; EC 3.1.4.4]
  CTSD (100464994): cathepsin D-like [K01379; EC 3.4.23.5]
  ACER1 (100471144): alkaline ceramidase 1-like [K01441; EC 3.5.1.23]
  ACER2 (100475315): alkaline ceramidase 2-like [K01441; EC 3.5.1.23]
  SGPL1 (100473418): sphingosine-1-phosphate lyase 1 [K01634; EC 4.1.2.27]
  BAX (100471095): apoptosis regulator BAX-like [K02159]
  BCL2 (100484344): apoptosis regulator Bcl-2-like [K02161]
  NFKB1 (100467906): nuclear factor NF-kappa-B p105 subunit [K02580]
  PIK3R3 (100467916): phosphatidylinositol 3-kinase regulatory subunit gamma-like [K02649]
  PIK3R2 (100475291): phosphatidylinositol 3-kinase regulatory subunit beta-like [K02649]
  PIK3R5 (100477067): phosphoinositide 3-kinase regulatory subunit 5-like [K02649]
  PIK3R1 (100483828): phosphatidylinositol 3-kinase regulatory subunit alpha-like [K02649]
  PRKCA (100477326): protein kinase C alpha type-like [K02677; EC 2.7.11.13]
  PRKCB (100478007): protein kinase C beta type-like [K02677, K19662; EC 2.7.11.13, 2.7.11.13]
  PRKCG (100484719): protein kinase C gamma type-like [K02677, K19663; EC 2.7.11.13, 2.7.11.13]
  HRAS (100473836): GTPase HRas-like [K02833]
  TNF (100471563): tumor necrosis factor-like [K03156]
  TNFRSF1A (100479926): tumor necrosis factor receptor superfamily member 1A-like [K03158]
  TRADD (100483589): tumor necrosis factor receptor type 1-associated DEATH domain protein-like [K03171]
  TRAF2 (100474087): TRAF family member-associated NFKB activator [K03173; EC 2.3.2.27]
  PPP2R1A (100482129): serine/threonine-protein phosphatase 2A 65 kDa regulatory subunit A alpha isoform-like [K03456]
  PPP2R1B (100482604): serine/threonine-protein phosphatase 2A 65 kDa regulatory subunit A beta isoform-like [K03456]
  KNG1 (100482228): kininogen-1-like [K03898]
  BDKRB2 (100482647): b2 bradykinin receptor-like [K03916]
  OPRD1 (100481723): delta-type opioid receptor-like [K04213]
  ADORA1 (100482278): adenosine receptor A1-like [K04265]
  S1PR1 (100468412): sphingosine-1-phosphate receptor 1 [K04288]
  S1PR3 (100469842): sphingosine 1-phosphate receptor 3-like [K04290]
  S1PR2 (100469679): sphingosine 1-phosphate receptor 2-like [K04292]
  S1PR4 (100470196): sphingosine 1-phosphate receptor 4-like [K04293]
  S1PR5 (100467670): sphingosine 1-phosphate receptor 5-like [K04295]
  GNA12 (100465369): guanine nucleotide-binding protein subunit alpha-12-like [K04346]
  PPP2R2C (100469264): protein phosphatase 2, regulatory subunit B, gamma [K04354]
  PPP2R2B (100478681): serine/threonine-protein phosphatase 2A 55 kDa regulatory subunit B beta isoform-like [K04354]
  PPP2R2A (100480910): serine/threonine-protein phosphatase 2A 55 kDa regulatory subunit B alpha isoform-like [K04354]
  PPP2R2D (100481821): serine/threonine-protein phosphatase 2A 55 kDa regulatory subunit B delta isoform-like [K04354]
  RAF1 (100482255): v-raf-1 murine leukemia viral oncogene homolog 1 [K04366; EC 2.7.11.1]
  MAP2K1 (100478039): mitogen-activated protein kinase kinase 1 [K04368; EC 2.7.12.2]
  MAP2K2 (100465700): dual specificity mitogen-activated protein kinase kinase 2-like [K04369; EC 2.7.12.2]
  MAPK1 (100470035): mitogen-activated protein kinase 1-like [K04371; EC 2.7.11.24]
  MAPK3 (100472388): mitogen-activated protein kinase 3-like [K04371; EC 2.7.11.24]
  PPP2CA (100464293): serine/threonine-protein phosphatase 2A catalytic subunit alpha isoform-like [K04382; EC 3.1.3.16]
  PPP2CB (100473021): serine/threonine-protein phosphatase 2A catalytic subunit beta isoform-like [K04382; EC 3.1.3.16]
  RAC1 (100465648): ras-related C3 botulinum toxin substrate 1 [K04392]
  MAP3K5 (100475304): mitogen-activated protein kinase kinase kinase 5 [K04426; EC 2.7.11.25]
  MAPK9 (100477600): mitogen-activated protein kinase 9 [K04440; EC 2.7.11.24]
  MAPK10 (100477951): mitogen-activated protein kinase 10 [K04440; EC 2.7.11.24]
  MAPK8 (100482196): mitogen-activated protein kinase 8 [K04440; EC 2.7.11.24]
  MAPK13 (100465223): mitogen-activated protein kinase 13-like [K04441; EC 2.7.11.24]
  MAPK14 (100465476): mitogen-activated protein kinase 14-like [K04441; EC 2.7.11.24]
  MAPK12 (100480235): mitogen-activated protein kinase 12-like [K04441; EC 2.7.11.24]
  MAPK11 (100480483): mitogen-activated protein kinase 11-like [K04441; EC 2.7.11.24]
  TP53 (100468516): cellular tumor antigen p53-like [K04451]
  AKT1 (100465793): RAC-alpha serine/threonine-protein kinase-like [K04456; EC 2.7.11.1]
  AKT2 (100468763): v-akt murine thymoma viral oncogene homolog 2 [K04456; EC 2.7.11.1]
  AKT3 (100480414): v-akt murine thymoma viral oncogene homolog 3 (protein kinase B, gamma) [K04456; EC 2.7.11.1]
  RHOA (100476723): transforming protein RhoA-like [K04513]
  ROCK2 (100466003): rho-associated protein kinase 2-like [K04514, K17388; EC 2.7.11.39, 2.7.11.39]
  ROCK1 (100474469): rho-associated protein kinase 1-like [K04514; EC 2.7.11.39]
  GNAI3 (100466408): guanine nucleotide-binding protein G(i) subunit alpha [K04630]
  GNAI2 (100471767): guanine nucleotide binding protein (G protein), alpha inhibiting activity polypeptide 2 [K04630]
  GNAI1 (100484933): guanine nucleotide-binding protein G(i) subunit alpha-1-like [K04630]
  GNAQ (100464853): guanine nucleotide-binding protein G(q) subunit alpha-like [K04634]
  GNA13 (100474482): guanine nucleotide binding protein (G protein), alpha 13 [K04639]
  CERS3 (100466254): ceramide synthase 3 [K04710, K24622; EC 2.3.1.299, 2.3.1.297, 2.3.1.298]
  CERS6 (100473865): ceramide synthase 6 [K04710, K23727; EC 2.3.1.299, 2.3.1.291]
  CERS5 (100474398): LAG1 longevity assurance homolog 5-like [K04710, K23727; EC 2.3.1.299, 2.3.1.291]
  CERS4 (100475918): LAG1 longevity assurance homolog 4-like [K04710, K24621; EC 2.3.1.299, 2.3.1.297]
  CERS1 (100478537): LAG1 longevity assurance homolog 1-like [K04710; EC 2.3.1.299]
  CERS2 (100481999): ceramide synthase 2 [K04710, K24621; EC 2.3.1.299, 2.3.1.297]
  DEGS2 (100472421): sphingolipid delta(4)-desaturase/C4-hydroxylase DES2-like [K04712; EC 1.14.19.17, 1.14.18.5]
  DEGS1 (100478672): sphingolipid delta(4)-desaturase DES1-like [K04712; EC 1.14.19.17, 1.14.18.5]
  SGMS2 (100466473): sphingomyelin synthase 2 [K04714; EC 2.7.8.27, 2.7.8.48, 3.1.4.62]
  SGMS1 (100468555): phosphatidylcholine:ceramide cholinephosphotransferase 1-like [K04714; EC 2.7.8.27, 2.7.8.48, 3.1.4.62]
  SGPP1 (100468478): sphingosine-1-phosphate phosphatase 1 [K04716; EC 3.1.3.114]
  SGPP1 (109488741): sphingosine-1-phosphate phosphatase 1 [K04716; EC 3.1.3.114]
  100474766: sphingosine-1-phosphate phosphatase 2-like [K04717; EC 3.1.3.114]
  SGPP2 (105234969): sphingosine-1-phosphate phosphotase 2 [K04717; EC 3.1.3.114]
  SPHK1 (100473787): sphingosine kinase 1-like [K04718; EC 2.7.1.91]
  SPHK2 (100479407): sphingosine kinase 2 [K04718; EC 2.7.1.91]
  BID (100465439): BH3-interacting domain death agonist-like [K04726]
  RELA (100480158): transcription factor p65-like [K04735]
  ABCC1 (100464941): multidrug resistance-associated protein 1-like [K05665; EC 7.6.2.3]
  FYN (100470931): tyrosine-protein kinase Fyn-like [K05703; EC 2.7.10.2]
  PLCB3 (100465232): phospholipase C, beta 3 (phosphatidylinositol-specific) [K05858; EC 3.1.4.11]
  PLCB2 (100474779): phospholipase C, beta 2 [K05858; EC 3.1.4.11]
  PLCB4 (100480603): phospholipase C, beta 4 [K05858; EC 3.1.4.11]
  PLCB1 (100481755): phospholipase C, beta 1 (phosphoinositide-specific) [K05858; EC 3.1.4.11]
  PDPK1 (100473305): 3-phosphoinositide-dependent protein kinase 1-like [K06276; EC 2.7.11.1]
  KRAS (100483919): GTPase KRas-like [K07827]
  NRAS (100464196): GTPase NRas-like [K07828]
  RAC2 (100469737): ras-related C3 botulinum toxin substrate 2-like [K07860]
  RAC3 (100468971): ras-related C3 botulinum toxin substrate 3-like [K07861]
  FCER1G (100481961): high affinity immunoglobulin epsilon receptor subunit gamma-like [K07983]
  FCER1A (100471051): high affinity immunoglobulin epsilon receptor subunit alpha-like [K08089]
  100476759: high affinity immunoglobulin epsilon receptor subunit beta-like [K08090]
  100478515: high affinity immunoglobulin epsilon receptor subunit beta isoform X1 [K08090]
  105241292: high affinity immunoglobulin epsilon receptor subunit beta-like [K08090]
  GAB2 (100469823): GRB2-associated binding protein 2 [K08091]
  PPP2R3B (100465950): protein phosphatase 2, regulatory subunit B'', beta [K11583]
  PPP2R3C (100466255): serine/threonine-protein phosphatase 2A regulatory subunit B'' subunit gamma-like [K11583]
  PPP2R3A (100478108): protein phosphatase 2, regulatory subunit B'', alpha [K11583]
  PPP2R5D (100463538): protein phosphatase 2, regulatory subunit B', delta [K11584]
  PPP2R5C (100466685): protein phosphatase 2, regulatory subunit B', gamma [K11584]
  PPP2R5B (100471672): protein phosphatase 2, regulatory subunit B', beta [K11584]
  PPP2R5E (100472488): protein phosphatase 2, regulatory subunit B', epsilon isoform [K11584]
  PPP2R5A (100480070): serine/threonine-protein phosphatase 2A 56 kDa regulatory subunit alpha isoform-like [K11584]
  ASAH1 (100471625): acid ceramidase-like [K12348; EC 3.5.1.23]
  ASAH2 (100471748): N-acylsphingosine amidohydrolase (non-lysosomal ceramidase) 2 [K12349; EC 3.5.1.23]
  SMPD1 (100475585): sphingomyelin phosphodiesterase-like [K12350; EC 3.1.4.12]
  SMPD2 (100479011): sphingomyelin phosphodiesterase 2, neutral membrane (neutral sphingomyelinase) [K12351; EC 3.1.4.12]
  NOS3 (100483990): nitric oxide synthase [K13242; EC 1.14.13.39]
  PRKCE (100468967): protein kinase C, epsilon [K18050; EC 2.7.11.13]
  PRKCZ (100477838): protein kinase C zeta type-like [K18952; EC 2.7.11.13]
  NSMAF (100466238): factor associated with neutral sphingomyelinase activation [K18953]
  SPTSSB (100463952): serine palmitoyltransferase small subunit [K26384]
  SPTSSA (117797214): serine palmitoyltransferase small subunit [K26384]
